Pyridoxine 5'-phosphate biosynthesis in Mycobacterium shottsii

Class: Cofactor biosynthesis. Proteins placed by automatic annotation (unreviewed entries).

Sub-pathway: pyridoxine 5'-phosphate from D-erythrose 4-phosphate
Step 3 of 5: phosphoserine transaminase (EC 2.6.1.52). Genes: serC (MSHO_57030, A0A7I7LKI6)
  4-(phosphooxy)-L-threonine + 2-oxoglutarate = (R)-3-hydroxy-2-oxo-4-phosphooxybutanoate + L-glutamate [RHEA:16573]
  O-phospho-L-serine + 2-oxoglutarate = 3-phosphooxypyruvate + L-glutamate [RHEA:14329]
